L-leucine biosynthesis in Bifidobacterium canis

Class: Amino-acid biosynthesis. Proteins placed by automatic annotation (unreviewed entries).

Sub-pathway: L-leucine from 3-methyl-2-oxobutanoate
Step 1 of 4: 2-isopropylmalate synthase (EC 2.3.3.13). Genes: leuA (GSD1FS_0803, A0A7K1J499)
  3-methyl-2-oxobutanoate + acetyl-CoA + H2O = (2S)-2-isopropylmalate + CoA + H(+) [RHEA:21524]
Step 2 of 4: 3-isopropylmalate dehydratase (EC 4.2.1.33). Genes: leuC (GSD1FS_0833, A0A7K1J4D3), leuD (GSD1FS_0834, A0A7K1J4Y0)
  (2R,3S)-3-isopropylmalate = (2S)-2-isopropylmalate [RHEA:32287]
Step 3 of 4: 3-isopropylmalate dehydrogenase (EC 1.1.1.85). Genes: leuB (GSD1FS_1203, A0A7K1J5Z0)
  (2R,3S)-3-isopropylmalate + NAD(+) = 4-methyl-2-oxopentanoate + CO2 + NADH [RHEA:32271]
Step 4 of 4: branched-chain-amino-acid transaminase (EC 2.6.1.42). Genes: GSD1FS_0407 (A0A7K1J362)
  L-valine + 2-oxoglutarate = 3-methyl-2-oxobutanoate + L-glutamate [RHEA:24813]
  L-isoleucine + 2-oxoglutarate = (S)-3-methyl-2-oxopentanoate + L-glutamate [RHEA:24801]
  L-leucine + 2-oxoglutarate = 4-methyl-2-oxopentanoate + L-glutamate [RHEA:18321]
